One subsystem of Gut microbiome atlas model msp_0297, a genome-scale metabolic model of Anaerotruncus sp. AT3 (metagenomic species pangenome msp_0297): 14 reactions.
The model file names no subsystems; reactions are grouped by the subsystem or pathway that their identifiers have in BiGG, VMH, KEGG or MetaCyc, so a group may be only a fragment of its pathway.

- Methylisocitrate → Pyruvate + Succinate in the cytosol. (2S,3R)-3-Hydroxybutane-1,2,3-tricarboxylate pyruvate-lyase (EC 4.1.3.30), no gene assigned.
- Pyruvate + Malonyl-CoA ⇌ Acetyl-CoA + Oxaloacetate in the cytosol. Malonyl-CoA:pyruvate carboxyltransferase (EC 2.1.3.1), no gene assigned.
- Acetate + Acetoacetyl-CoA ⇌ Acetyl-CoA + Acetoacetate in the cytosol. Acetoacetyl-CoA:acetate CoA-transferase (EC 2.8.3.8), no gene assigned.
- CoA + Propionyladenylate → AMP + Propionyl-CoA in the cytosol. Propinol adenylate:CoA ligase (AMP-forming) (EC 6.2.1.1, 6.2.1.17), no gene assigned.
- Phosphate + H+ + Propionyl-CoA ⇌ CoA + Propionyl phosphate in the cytosol. acetyl-CoA:phosphate acetyltransferase (EC 2.3.1.8), no gene assigned.
- ADP + Propionyl phosphate → ATP + H+ + Propionate in the cytosol. ATP:acetate phosphotransferase (EC 2.7.2.1, 2.7.2.15), no gene assigned.
- Propionate + Lactoyl-CoA ⇌ Propionyl-CoA + L-Lactate in the cytosol. Acetyl-CoA:propanoate CoA-transferase (EC 2.8.3.1), no gene assigned.
- CoA + 2-Oxobutyrate + 2 Oxidizedferredoxin ⇌ CO2 + 2 H+ + Propionyl-CoA + 2 Reducedferredoxin in the cytosol. 2-oxobutanoate:ferredoxin 2-oxidoreductase (CoA-propanoylating) (EC 1.2.7.1, 1.2.7.2), no gene assigned.
- NADH + H+ + 2-Oxobutyrate → NAD + 2-Hydroxybutyrate in the cytosol. 2-Hydroxybutyrate:NAD+ oxidoreductase (EC 1.1.1.27), no gene assigned.
- Glycerone-phosphate → Phosphate + H+ + 2-Oxopropanal in the cytosol. Glycerone-phosphate phospho-lyase (EC 4.2.3.3), no gene assigned.
- PPi + Propionyladenylate → ATP + H+ + Propionate in the cytosol. Propanoate:CoA ligase (AMP-forming) (EC 6.2.1.1, 6.2.1.17), no gene assigned.
- NADH + H+ + Propanal → NAD + Optal in the cytosol. Propane-1,3-diol:NAD+ 1-oxidoreductase (EC 1.1.1.202), no gene assigned.
- 2-Methylcitrate ⇌ H2O + cis-2-Methylaconitate in the cytosol. 2-Hydroxybutane-1,2,3-tricarboxylate hydro-lyase (EC 4.2.1.79), no gene assigned.
- CoA + 2-Oxobutyrate → Formate + Propionyl-CoA in the cytosol. Acetyl-CoA:formate C-acetyltransferase (EC 2.3.1.54), no gene assigned.

Subsystem: Propanoate metabolism